A KEGG organism pathway
Organism: Metapseudomonas lalkuanensis (Prokaryotes > Bacteria > other Gammaproteobacteria > Metapseudomonas)
Genes are placed on KEGG's reference pathway by orthology. The organism may not use every step.

[Reactions]
- 2-Bromomaleylacetate => 2-Maleylacetate. 2-Bromomaleylacetate + NADH + H+ <=> 2-Maleylacetate + NAD+ + Bromide (R07781, EC 1.3.1.32). Catalysed by maleylacetate reductase: FXN65_15930.
- Bromoxynil => 3,5-Dibromo-4-hydroxybenzamide. Bromoxynil + H2O <=> 3,5-Dibromo-4-hydroxybenzamide (R07780, EC 4.2.1.84). Catalysed by nitrile hydratase subunit alpha: nthA (FXN65_13505); nitrile hydratase subunit beta: nthB (FXN65_13510).
- 2-Fluorobenzoate => 2-Fluorocyclohexadiene-cis,cis-1,2-diol-1-carboxylate. 2-Fluorobenzoate + NADH + H+ + Oxygen <=> 2-Fluorocyclohexadiene-cis,cis-1,2-diol-1-carboxylate + NAD+ (R08100, EC 1.14.12.10). Catalysed by benzoate/toluate 1,2-dioxygenase subunit alpha: benA (FXN65_12605); benzoate/toluate 1,2-dioxygenase subunit beta: benB (FXN65_12610); benzoate/toluate 1,2-dioxygenase reductase component: FXN65_12615.
- 2-Fluorobenzoate => 6-Fluorocyclohexadiene-cis,cis-1,2-diol-1-carboxylate. 2-Fluorobenzoate + NADH + H+ + Oxygen <=> 6-Fluorocyclohexadiene-cis,cis-1,2-diol-1-carboxylate + NAD+ (R08101, EC 1.14.12.10). Catalysed by benzoate/toluate 1,2-dioxygenase subunit alpha: benA; benzoate/toluate 1,2-dioxygenase subunit beta: benB; benzoate/toluate 1,2-dioxygenase reductase component: FXN65_12615.
- 3-Fluorocatechol => 2-Fluoro-cis,cis-muconate. 3-Fluorocatechol + Oxygen <=> 2-Fluoro-cis,cis-muconate (R08114, EC 1.13.11.1). Catalysed by catechol 1,2-dioxygenase: catA (FXN65_06755), FXN65_19740.
- 4-Fluorocatechol => 3-Fluoro-cis,cis-muconate. 4-Fluorocatechol + Oxygen <=> 3-Fluoro-cis,cis-muconate (R08115, EC 1.13.11.1). Catalysed by catechol 1,2-dioxygenase: catA, FXN65_19740.
- 3-Fluoro-cis,cis-muconate <=> 4-Fluoromuconolactone (R08116, EC 5.5.1.1). Catalysed by muconate cycloisomerase: FXN65_06745.
- 3-Fluorobenzoate => 3-Fluorocyclohexadiene-cis,cis-1,2-diol-1-carboxylate. 3-Fluorobenzoate + NADH + Oxygen + H+ <=> 3-Fluorocyclohexadiene-cis,cis-1,2-diol-1-carboxylate + NAD+ (R08108, EC 1.14.12.10). Catalysed by benzoate/toluate 1,2-dioxygenase subunit alpha: benA; benzoate/toluate 1,2-dioxygenase subunit beta: benB; benzoate/toluate 1,2-dioxygenase reductase component: FXN65_12615.
- 3-Fluorocyclohexadiene-cis,cis-1,2-diol-1-carboxylate => 3-Fluorocatechol. 3-Fluorocyclohexadiene-cis,cis-1,2-diol-1-carboxylate + NAD+ <=> 3-Fluorocatechol + NADH + CO2 + H+ (R08111, EC 1.3.1.25). Catalysed by dihydroxycyclohexadiene carboxylate dehydrogenase: FXN65_12620.
- 3-Fluorobenzoate => 5-Fluorocyclohexadiene-cis,cis-1,2-diol-1-carboxylate. 3-Fluorobenzoate + NADH + H+ + Oxygen <=> 5-Fluorocyclohexadiene-cis,cis-1,2-diol-1-carboxylate + NAD+ (R08109, EC 1.14.12.10). Catalysed by benzoate/toluate 1,2-dioxygenase subunit alpha: benA; benzoate/toluate 1,2-dioxygenase subunit beta: benB; benzoate/toluate 1,2-dioxygenase reductase component: FXN65_12615.
- 5-Fluorocyclohexadiene-cis,cis-1,2-diol-1-carboxylate => 4-Fluorocatechol. 5-Fluorocyclohexadiene-cis,cis-1,2-diol-1-carboxylate + NAD+ <=> 4-Fluorocatechol + NADH + CO2 + H+ (R08112, EC 1.3.1.25). Catalysed by dihydroxycyclohexadiene carboxylate dehydrogenase: FXN65_12620.
- 4-Fluorobenzoate => 4-Fluorocyclohexadiene-cis,cis-1,2-diol-1-carboxylate. 4-Fluorobenzoate + NADH + H+ + Oxygen <=> 4-Fluorocyclohexadiene-cis,cis-1,2-diol-1-carboxylate + NAD+ (R08110, EC 1.14.12.10). Catalysed by benzoate/toluate 1,2-dioxygenase subunit alpha: benA; benzoate/toluate 1,2-dioxygenase subunit beta: benB; benzoate/toluate 1,2-dioxygenase reductase component: FXN65_12615.
- 4-Fluorocyclohexadiene-cis,cis-1,2-diol-1-carboxylate => 4-Fluorocatechol. 4-Fluorocyclohexadiene-cis,cis-1,2-diol-1-carboxylate + NAD+ <=> 4-Fluorocatechol + NADH + CO2 + H+ (R08113, EC 1.3.1.25). Catalysed by dihydroxycyclohexadiene carboxylate dehydrogenase: FXN65_12620.

Name of this pathway: Fluorobenzoate degradation - Metapseudomonas lalkuanensis
KEGG pathway plal00364
Class: Metabolism > Xenobiotics biodegradation and metabolism
